# RNA biosynthesis > DNA-dependent RNA polymerase (Pol) complexes > Pol III catalytic components > subunit 1

Organism: Setaria italica
Source: MapMan bin assignment (PLAZA 5.0)

Genes assigned to this bin (1):
- Seita.7G148900

Identifier: 15.1.3.1
Parent bin: RNA biosynthesis > DNA-dependent RNA polymerase (Pol) complexes > Pol III catalytic components
